Gluconeogenesis in Aliidiomarina taiwanensis

Class: Carbohydrate biosynthesis. Proteins placed by automatic annotation (unreviewed entries).

Member: pyruvate, water dikinase (EC 2.7.9.2). Genes: CWE15_03165 (A0A432XAC0)
  pyruvate + ATP + H2O = phosphoenolpyruvate + AMP + phosphate + 2 H(+) [RHEA:11364]
Member: glucose-6-phosphate isomerase (EC 5.3.1.9). Genes: pgi (CWE15_11940, A0A432WR06)
  alpha-D-glucose 6-phosphate = beta-D-fructose 6-phosphate [RHEA:11816]
Member: triose-phosphate isomerase (EC 5.3.1.1). Genes: tpiA (CWE15_01325, A0A432XAU0)
  D-glyceraldehyde 3-phosphate = dihydroxyacetone phosphate [RHEA:18585]
Member: phosphoenolpyruvate carboxykinase (ATP) (EC 4.1.1.49). Genes: pckA (CWE15_04750, A0A432X781)
  oxaloacetate + ATP = phosphoenolpyruvate + ADP + CO2 [RHEA:18617]
